A KEGG organism pathway
Organism: Micromonospora chalcea (Prokaryotes > Bacteria > Actinomycetota > Micromonospora)
The steps and any description are KEGG's general ones. This genome's genes are matched to them by orthology.

## Genes
PVK74_03065: CaiB/BaiF CoA-transferase family protein [K01796; EC 5.1.99.4]
PVK74_04305: CaiB/BaiF CoA-transferase family protein [K01796; EC 5.1.99.4]
PVK74_09390: acyl-CoA dehydrogenase [K00232; EC 1.3.3.6]
PVK74_04055: long-chain-fatty-acid--CoA ligase [K01897; EC 6.2.1.3]
PVK74_12305: long-chain fatty acid--CoA ligase [K01897; EC 6.2.1.3]
PVK74_12875: long-chain fatty acid--CoA ligase [K01897; EC 6.2.1.3]
PVK74_18385: AMP-binding protein [K01897; EC 6.2.1.3]
nudC (PVK74_16705): NAD(+) diphosphatase [K03426; EC 3.6.1.22]
nudC (PVK74_20100): NAD(+) diphosphatase [K03426; EC 3.6.1.22]
PVK74_25705: NUDIX domain-containing protein [K03426; EC 3.6.1.22]
mvk (PVK74_09555): mevalonate kinase [K00869; EC 2.7.1.36]
PVK74_00910: FAD-dependent oxidoreductase [K00273; EC 1.4.3.3]
PVK74_00965: FAD-dependent oxidoreductase [K00273; EC 1.4.3.3]
PVK74_17080: NADP-dependent isocitrate dehydrogenase [K00031; EC 1.1.1.42]
PVK74_21390: hydroxymethylglutaryl-CoA lyase [K01640; EC 4.1.3.4]
PVK74_30930: hydroxymethylglutaryl-CoA lyase [K01640; EC 4.1.3.4]
PVK74_01105: catalase [K03781; EC 1.11.1.6]
PVK74_08500: superoxide dismutase [K04564; EC 1.15.1.1]

The pathway described above: Peroxisome - Micromonospora chalcea
KEGG pathway mchl04146
Class: Cellular Processes > Transport and catabolism
